Organism: Thioalkalivibrio nitratireducens DSM 14787. Proteins placed by automatic annotation (unreviewed entries).

Sub-pathway: alpha-ribazole from 5,6-dimethylbenzimidazole
Step 1 of 2: nicotinate-nucleotide--dimethylbenzimidazole phosphoribosyltransferase (EC 2.4.2.21). Genes: cobT [H] (TVNIR_3487, L0E1K2)
  5,6-dimethylbenzimidazole + nicotinate beta-D-ribonucleotide = alpha-ribazole 5'-phosphate + nicotinate + H(+) [RHEA:11196]

Pathway: alpha-ribazole biosynthesis (nucleoside biosynthesis) in Thioalkalivibrio nitratireducens DSM 14787.
